MapMan bin: Protein biosynthesis > aminoacyl-tRNA synthetase activities > phenylalanine-tRNA ligase heterodimer > subunit beta
Species: Lupinus albus
Database: MapMan bin assignment (PLAZA 5.0)
Identifier: 17.2.16.2
Parent bin: Protein biosynthesis > aminoacyl-tRNA synthetase activities > phenylalanine-tRNA ligase heterodimer

Genes assigned to this bin (1):
- Lalb_Chr12g0197451
